L-histidine degradation into L-glutamate in Fictibacillus macauensis ZFHKF-1

Class: Amino-acid degradation. Proteins placed by automatic annotation (unreviewed entries).

Sub-pathway: N-formimidoyl-L-glutamate from L-histidine
Step 1 of 3: histidine ammonia-lyase (EC 4.3.1.3). Genes: hutH (A374_08099, I8J204)
  L-histidine = trans-urocanate + NH4(+) [RHEA:21232]
Step 2 of 3: urocanate hydratase (EC 4.2.1.49). Genes: hutU (A374_08094, I8UFV5)
  4-imidazolone-5-propanoate = trans-urocanate + H2O [RHEA:13101]
Step 3 of 3: imidazolonepropionase (EC 3.5.2.7). Genes: hutI (A374_08089, I8AJR2)
  4-imidazolone-5-propanoate + H2O = N-formimidoyl-L-glutamate [RHEA:23660]

Sub-pathway: L-glutamate from N-formimidoyl-L-glutamate (hydrolase route)
Step 1 of 1: formimidoylglutamase (EC 3.5.3.8). Genes: hutG (A374_16338, I8AFG1)
  N-formimidoyl-L-glutamate + H2O = formamide + L-glutamate [RHEA:22492]
